A KEGG organism pathway
Organism: Dietzia kunjamensis (Prokaryotes > Bacteria > Actinomycetota > Dietzia)
Projected from a reference pathway through KEGG orthologs, so not all of it need apply to this organism.

## Reactions
  L-Aspartate => 4-Phospho-L-aspartate. ATP + L-Aspartate <=> ADP + 4-Phospho-L-aspartate (R00480, EC 2.7.2.4). Catalysed by aspartate kinase: NHB83_01895.
  Sulfate => Adenylyl sulfate. ATP + Sulfate <=> Diphosphate + Adenylyl sulfate (R00529, EC 2.7.7.4). Catalysed by bifunctional enzyme CysN/CysC: cysC (NHB83_12645); sulfate adenylyltransferase subunit 2: cysD (NHB83_12650).
  Pyruvate + L-Aspartate 4-semialdehyde => (2S,4S)-4-Hydroxy-2,3,4,5-tetrahydrodipicolinate. L-Aspartate 4-semialdehyde + Pyruvate <=> (2S,4S)-4-Hydroxy-2,3,4,5-tetrahydrodipicolinate + H2O (R10147, EC 4.3.3.7). Catalysed by 4-hydroxy-tetrahydrodipicolinate synthase: dapA (NHB83_08475), dapA (NHB83_15685), NHB83_16555.
  (2S,4S)-4-Hydroxy-2,3,4,5-tetrahydrodipicolinate => 2,3,4,5-Tetrahydrodipicolinate. 2,3,4,5-Tetrahydrodipicolinate + NAD+ + H2O <=> (2S,4S)-4-Hydroxy-2,3,4,5-tetrahydrodipicolinate + NADH + H+ (R04198, EC 1.17.1.8). Catalysed by 4-hydroxy-tetrahydrodipicolinate reductase: dapB (NHB83_08495).
  (2S,4S)-4-Hydroxy-2,3,4,5-tetrahydrodipicolinate => 2,3,4,5-Tetrahydrodipicolinate. 2,3,4,5-Tetrahydrodipicolinate + NADP+ + H2O <=> (2S,4S)-4-Hydroxy-2,3,4,5-tetrahydrodipicolinate + NADPH + H+ (R04199, EC 1.17.1.8). Catalysed by 4-hydroxy-tetrahydrodipicolinate reductase: dapB.

## Other genes on the map
  NHB83_01905: aspartate-semialdehyde dehydrogenase [K00133; EC 1.2.1.11]

The pathway described above: Monobactam biosynthesis - Dietzia kunjamensis
KEGG pathway dkn00261
Class: Metabolism > Biosynthesis of other secondary metabolites
